Organism: Citrus clementina
Source: MapMan bin assignment (PLAZA 5.0)

Genes assigned to this bin (1):
- LOC18039577 (thylakoid membrane protein slr0575)

MapMan bin: Photosynthesis > photophosphorylation > photosystem II > photosynthetic acclimation > acclimation factor activities > acclimation factor (APE)
Identifier: 1.1.1.5.5.2
Parent bin: Photosynthesis > photophosphorylation > photosystem II > photosynthetic acclimation > acclimation factor activities
